KDO(2)-lipid A biosynthesis in Limimaricola pyoseonensis

Class: Glycolipid biosynthesis. Proteins placed by automatic annotation (unreviewed entries).

Other members. Genes: acpP (SAMN04488567_1157, A0A1G7AYF1)
